L-leucine biosynthesis in Prunus yedoensis var. nudiflora

Class: Amino-acid biosynthesis. Proteins placed by automatic annotation (unreviewed entries).

Other members. Genes: Pyn_29244 (A0A314XMF8)
